Sulfur metabolism - Thermococcus nautili
KEGG pathway tnu00920
Organism: Thermococcus nautili (Prokaryotes > Archaea > Methanobacteriota > Thermococcus)
The steps and any description are KEGG's general ones. This genome's genes are matched to them by orthology.
Class: Metabolism > Energy metabolism

Sulfur is an essential element for life and the metabolism of organic sulfur compounds plays an important role in the global sulfur cycle. Sulfur occurs in various oxidation states ranging from +6 in sulfate to -2 in sulfide (H2S). Sulfate reduction can occur in both an energy consuming assimilatory pathway and an energy producing dissimilatory pathway. The assimilatory pathway, which is found in a wide range of organisms, produces reduced sulfur compounds for the biosynthesis of S-containing amino acids and does not lead to direct excretion of sulfide. In the dissimilatory pathway, which is restricted to obligatory anaerobic bacterial and archaeal lineages, sulfate (or sulfur) is the terminal electron acceptor of the respiratory chain producing large quantities of inorganic sulfide. Both pathways start from the activation of sulfate by reaction with ATP to form adenylyl sulfate (APS). In the assimilatory pathway APS is converted to 3'-phosphoadenylyl sulfate (PAPS) and then reduced to sulfite, and sulfite is further reduced to sulfide by the assimilatory sulfite reductase. In the dissimilatory pathway APS is directly reduced to sulfite, and sulfite is further reduced to sulfide by the dissimilatory sulfite reductase. The capacity for oxidation of sulfur is quite widespread among bacteria and archaea, comprising phototrophs and chemolithoautotrophs. The SOX (sulfur-oxidation) system is a well-known sulfur oxidation pathway and is found in both photosynthetic and non-photosynthetic sulfur-oxidizing bacteria. Green sulfur bacteria and purple sulfur bacteria carry out anoxygenic photosynthesis with reduced sulfur compounds such as sulfide and elemental sulfur, as well as thiosulfate (in some species with the SOX system), as the electron donor for photoautotrophic growth. In some chemolithoautotrophic sulfur oxidizers (such as Thiobacillus denitrificans), it has been suggested that dissimilatory sulfur reduction enzymes operate in the reverse direction, forming a sulfur oxidation pathway from sulfite to APS and then to sulfate.

## Reactions
3'-Phosphoadenylyl sulfate => Sulfite. Thioredoxin + 3'-Phosphoadenylyl sulfate <=> Thioredoxin disulfide + Sulfite + Adenosine 3',5'-bisphosphate (R02021, EC 1.8.4.8). Catalysed by phosphoadenosine phosphosulfate reductase: BD01_0620.
Polysulfide => Polysulfide + Hydrogen sulfide. Hydrogen + Polysulfide(n) <=> Hydrogen sulfide + Polysulfide(n-1) (R10390, EC 1.12.98.4). Catalysed by sulfhydrogenase subunit alpha: BD01_0437, BD01_2068; sulfhydrogenase subunit delta: BD01_0438, BD01_2067; sulfhydrogenase subunit gamma (sulfur reductase): BD01_0439, BD01_2066; sulfhydrogenase subunit beta (sulfur reductase): BD01_0440, BD01_2065.
Sulfur => Hydrogen sulfide. Hydrogen sulfide + NAD+ <=> Sulfur + NADH + H+ (R10419, EC 1.8.1.18). Catalysed by CoA-dependent NAD(P)H sulfur oxidoreductase: BD01_0098.
Sulfur => Hydrogen sulfide. Hydrogen sulfide + NADP+ <=> Sulfur + NADPH + H+ (R10438, EC 1.8.1.18). Catalysed by CoA-dependent NAD(P)H sulfur oxidoreductase: BD01_0098.

## Modules complete in this genome
Sulfur reduction, sulfur => sulfide (M00986)
